Organism: Homo sapiens
Evidence: text mining, prediction, high-throughput screens or automatic expansion of pathway diagrams; not curated as such by hand

Text-mined or predicted regulation:
- Transcription factors without a cited paper, each regulates transcription of [this gene product]: CEBPA, CTCF, E2F4, EGR1, ETS1, FOS, HNF4A, PRDM14, TFAP2C [PAZAR, DoRothEA confidence D]; ZNF263 [ENCODE-proximal]

Target: SDHAF1
Identifier: A6NFY7
Protein name: Succinate dehydrogenase assembly factor 1, mitochondrial